L-tyrosine biosynthesis in Thermolongibacillus altinsuensis

Class: Amino-acid biosynthesis. Proteins placed by automatic annotation (unreviewed entries).

Sub-pathway: (4-hydroxyphenyl)pyruvate from prephenate (NAD(+) route)
Step 1 of 1: prephenate dehydrogenase (EC 1.3.1.12). Genes: EDD69_101188 (A0A4R1QKH6)
  prephenate + NAD(+) = 3-(4-hydroxyphenyl)pyruvate + CO2 + NADH [RHEA:13869]
